MapMan bin: Nucleotide metabolism > deoxynucleotides > salvage pathway
Species: Calamus simplicifolius
Database: MapMan bin assignment (PLAZA 5.0)
Identifier: 6.3.2
Parent bin: Nucleotide metabolism > deoxynucleotides
Child terms with annotated genes: Nucleotide metabolism > deoxynucleotides > salvage pathway > thymidine kinase (TK1) (1); Nucleotide metabolism > deoxynucleotides > salvage pathway > multisubstrate deoxyribonucleoside kinase (TK2) (2); Nucleotide metabolism > deoxynucleotides > salvage pathway > thymidylate kinase (3); Nucleotide metabolism > deoxynucleotides > salvage pathway > nucleoside diphosphate kinase (4)

Nucleotide metabolism > deoxynucleotides > salvage pathway > thymidine kinase (TK1) (1):
CALSI_Maker00026789

Nucleotide metabolism > deoxynucleotides > salvage pathway > multisubstrate deoxyribonucleoside kinase (TK2) (2):
CALSI_Maker00010681, CALSI_Maker00015750

Nucleotide metabolism > deoxynucleotides > salvage pathway > thymidylate kinase (3):
CALSI_Maker00026981, CALSI_Maker00023567, CALSI_Maker00033220

Nucleotide metabolism > deoxynucleotides > salvage pathway > nucleoside diphosphate kinase (4):
CALSI_Maker00027466, CALSI_Maker00023507, CALSI_Maker00049969, CALSI_Maker00003216
